Non-phosphorylated Entner-Doudoroff pathway in Streptomyces griseus sub griseus NBRC 13350

Genome GCF_000010605.1 (Actinomycetota); 10 of 11 orthologous groups present.

- Gdh, Glucose 1-dehydrogenase (COG1063; EC 1.1.1.47): SGR_RS02060 (WP_003964296.1, 329 aa), SGR_RS07065 (WP_003965485.1, 342 aa), SGR_RS28275 (WP_012381456.1, 352 aa), SGR_RS33330 (WP_003970989.1, 394 aa)
  (1) D-glucose + NADP(+) = D-glucono-1,5-lactone + NADPH + H(+). (2) D-glucose + NAD(+) = D-glucono-1,5-lactone + NADH + H(+)
- Gld, Glucose 1-dehydrogenase (COG2303; EC 1.1.5.9): SGR_RS02250 (WP_012377822.1, 547 aa), SGR_RS02850 (WP_012377918.1, 551 aa), SGR_RS05260 (WP_012378288.1, 537 aa), SGR_RS07510 (WP_012378603.1, 525 aa), SGR_RS13570 (WP_012379423.1, 636 aa), SGR_RS29550 (WP_106431725.1, 476 aa)
  a quinone + D-glucose = D-glucono-1,5-lactone + a quinol
- Gnl, Gluconolactonase (COG3386; EC 3.1.1.17): SGR_RS32610 (WP_106431733.1, 326 aa), SGR_RS34710 (WP_012382342.1, 339 aa)
  D-glucono-1,5-lactone + H2O = D-gluconate + H(+)
- GntK, Gluconate kinase (COG3265; EC 2.7.1.12): SGR_RS29045 (WP_042498858.1, 169 aa)
  D-gluconate + ATP = 6-phospho-D-gluconate + ADP + H(+)
- GntF, Gluconate kinase (COG1070; EC 2.7.1.12): SGR_RS01000 (WP_012377624.1, 490 aa), SGR_RS01020 (WP_012377627.1, 490 aa), SGR_RS05200 (WP_042495671.1, 494 aa), SGR_RS25265 (WP_003969334.1, 483 aa)
  D-gluconate + ATP = 6-phospho-D-gluconate + ADP + H(+)
- Gad, Gluconate dehydratase (COG4948; EC 4.2.1.39): SGR_RS03895 (WP_012378086.1, 404 aa), SGR_RS28995 (WP_012381551.1, 431 aa)
  D-gluconate = 2-dehydro-3-deoxy-D-gluconate + H2O
- CutA, Glyceraldehyde dehydrogenase large chain (COG1529; EC 1.2.99.8): SGR_RS06615 (WP_012378472.1, 822 aa), SGR_RS22845 (WP_042497075.1, 783 aa), SGR_RS32180 (WP_003970750.1, 717 aa), SGR_RS33760 (WP_012382192.1, 699 aa)
  D-glyceraldehyde + A + H2O = (R)-glycerate + AH2 + H(+)
- CutB, Glyceraldehyde dehydrogenase medium chain (COG1319; EC 1.2.99.8): SGR_RS06625 (WP_003965395.1, 296 aa), SGR_RS22835 (WP_030701609.1, 298 aa), SGR_RS32175 (WP_012381944.1, 330 aa), SGR_RS33755 (WP_012382191.1, 333 aa)
  D-glyceraldehyde + A + H2O = (R)-glycerate + AH2 + H(+)
- CutC, Glyceraldehyde dehydrogenase small chain (COG2080; EC 1.2.99.8): SGR_RS06620 (WP_003965394.1, 199 aa), SGR_RS22840 (WP_012380718.1, 576 aa), SGR_RS32170 (WP_012381943.1, 192 aa), SGR_RS33750 (WP_012382190.1, 189 aa)
  D-glyceraldehyde + A + H2O = (R)-glycerate + AH2 + H(+)
- GarK, Glycerate 2-kinase (COG1929; EC 2.7.1.165): SGR_RS05790 (WP_042495726.1, 372 aa), SGR_RS25505 (WP_012381091.1, 407 aa)
  (R)-glycerate + ATP = (2R)-2-phosphoglycerate + ADP + H(+)
Not found in this genome: GckA (COG2379)
